2-deoxy-D-ribose 1-phosphate degradation in Mesomycoplasma hyopneumoniae 168

Class: Carbohydrate degradation. Proteins placed by automatic annotation (unreviewed entries).

Sub-pathway: D-glyceraldehyde 3-phosphate and acetaldehyde from 2-deoxy-alpha-D-ribose 1-phosphate
Step 2 of 2: deoxyribose-phosphate aldolase (EC 4.1.2.4). Genes: deoC (MHP168_537, E4QTI6)
  2-deoxy-D-ribose 5-phosphate = D-glyceraldehyde 3-phosphate + acetaldehyde [RHEA:12821]
